guanosine ribonucleotides de novo biosynthesis

Organism: Oryza meridionalis
Source: OmeridionalisCyc enzyme list, placed on PMN pathways by enzyme name (computationally predicted pathway/genome database)

Identifier: PWY-7221
Pathway class: Purine Riboucleotide De Novo Biosynthesis
Part of: superpathway of purine nucleotides de novo biosynthesis I; superpathway of guanosine nucleotides de novo biosynthesis I
Linked pathways: IMP -> Inosine-5'-phosphate Biosynthesis; GDP -> guanosine deoxyribonucleotides de novo biosynthesis I; GTP -> guanosine deoxyribonucleotides de novo biosynthesis II
Evidence in the reference record: experimental

Summary (from the reference record of this pathway):
The first purine nucleotide that is synthesized de novo is IMP. IMP is converted to XMP by the enzyme inosine 5'-monophosphate dehydrogenase, and the latter is converted to the first guanosine nucleotide, GMP, by the action of GMP synthetase, an enzyme that can use either glutamine or ammonia as substrate. GMP is phosphorylated to GDP and subsequently to GTP by the enzymes guanylate kinase and nucleoside diphosphate kinase, respectively. In bacterial systems genetic studies indicate that the majority of de novo purine biosynthetic genes are unlinked but may act as a single unit of regulation controlled by the `purR' repressor protein [PMID 2404765].

Reactions in order:
1. IMP + H2O + NAD+ <=> XMP + NADH + H+ (EC 1.1.1.205; IMP-DEHYDROG-RXN)
   enzyme: inosine 5'-monophosphate dehydrogenase, encoded by OMERI03G33460, OMERI01G33360, OMERI02G35160
2. XMP + H2O + L-glutamine + ATP => 2 H+ + L-glutamate + GMP + diphosphate + AMP (EC 6.3.5.2; GMP-SYN-GLUT-RXN)
   enzyme: xanthosine-5'-phosphate:L-glutamine amido-ligase (AMP-forming), encoded by OMERI08G09000
3. ATP + GMP <=> ADP + GDP (EC 2.7.4.8; GUANYL-KIN-RXN)
   enzyme: guanylate kinase, encoded by OMERI12G09690
4. ATP + GDP => ADP + GTP (EC 2.7.4.6; GDPKIN-RXN)
   no enzyme is linked to this step in the database

Genes (5): OMERI03G33460, OMERI01G33360, OMERI02G35160, OMERI08G09000, OMERI12G09690
